Organism: Sisymbrium irio
Source: PlantRegMap (part 2 of 3)
Method: promoter scan with the factor's binding motif, no further support

Genes with the motif in their promoter, continued:
676749296, 676696436, 676706940, 676763042, 676782984, 676788608, 676721680, 676715058, 676764766, 676785190, 676710954, 676746032, 676739286, 676763068, 676794244, 676743662, 676787956, 676726306, 676763978, 676718790, 676784600, 676790328, 676704044, 676780558, 676712912,
676699172, 676715954, 676725786, 676743836, 676779116, 676720378, 676727492, 676699790, 676770296, 676749256, 676737180, 676752818, 676714554, 676768818, 676741452, 676746306, 676740436, 676725030, 676788100, 676698050, 676790556, 676699730, 676715006, 676756432, 676751430,
676755758, 676767034, 676750104, 676748238, 676760874, 676725478, 676787270, 676737154, 676723312, 676759666, 676709530, 676733056, 676776320, 676741030, 676713576, 676724490, 676736090, 676743082, 676715126, 676768048, 676775812, 676734788, 676722108, 676730780, 676779342,
676714436, 676747828, 676786708, 676721534, 676752928, 676775354, 676720870, 676724646, 676758014, 676782472, 676737318, 676698084, 676763006, 676738380, 676781604, 676749084, 676786822, 676769026, 676705076, 676791324, 676787184, 676727612, 676722984, 676768744, 676776440,
676700104, 676766660, 676787382, 676792742, 676746096, 676724274, 676794114, 676701326, 676728890, 676777364, 676728724, 676712756, 676754280, 676720474, 676716938, 676744656, 676709822, 676792158, 676719614, 676787052, 676786328, 676786016, 676786294, 676720740, 676786446,
676711614, 676717944, 676759670, 676770410, 676736624, 676710522, 676777432, 676760870, 676791960, 676793470, 676716400, 676711952, 676698148, 676785974, 676794404, 676792148, 676773928, 676760872, 676779814, 676734992, 676744342, 676706746, 676732580, 676712420, 676787274,
676786240, 676786212, 676720910, 676794952, 676718470, 676741008, 676787536, 676727402, 676753722, 676746382, 676759412, 676745704, 676749634, 676749270, 676783380, 676765114, 676771784, 676730156, 676774068, 676729964, 676746280, 676752924, 676732336, 676749924, 676737878,
676743700, 676772494, 676742802, 676755528, 676732764, 676780742, 676751410, 676776680, 676744032, 676699472, 676696216, 676725386, 676792650, 676759012, 676745032, 676740842, 676755728, 676724672, 676763862, 676736000, 676794290, 676771962, 676716600, 676716498, 676707504,
676774360, 676756542, 676743694, 676721366, 676739522, 676736622, 676721106, 676787032, 676783346, 676711724, 676766492, 676773886, 676737182, 676722894, 676709422, 676793336, 676760638, 676715916, 676714990, 676754420, 676717036, 676789556, 676726314, 676773090, 676755878,
676748324, 676755456, 676751302, 676704334, 676719910, 676740926, 676709272, 676782858, 676781766, 676747628, 676738312, 676704300, 676716086, 676783334, 676783710, 676728544, 676746134, 676730298, 676778478, 676787376, 676718314, 676783246, 676778756, 676781098, 676782790,
676741958, 676792556, 676792580, 676765616, 676722514, 676759824, 676725820, 676745226, 676722494, 676717216, 676741360, 676742928, 676721744, 676698668, 676755386, 676758132, 676752218, 676766732, 676725730, 676703982, 676725848, 676787700, 676715048, 676766760, 676739886,
676792720, 676782200, 676787720, 676699694, 676698742, 676772176, 676738826, 676754236, 676748394, 676757998, 676753440, 676719394, 676793256, 676772668, 676706140, 676752834, 676753692, 676712146, 676723404, 676715114, 676751944, 676701476, 676710976, 676774846, 676743344,
676742450, 676705520, 676772168, 676728396, 676713648, 676773402, 676716788, 676767494, 676788804, 676726912, 676730016, 676748330, 676707162, 676768368, 676766826, 676785486, 676755028, 676712548, 676775322, 676756730, 676723456, 676776764, 676709780, 676771320, 676741356,
676792002, 676730346, 676785268, 676753906, 676722488, 676762856, 676764946, 676756294, 676790458, 676743104, 676749400, 676745960, 676793440, 676759538, 676739316, 676790596, 676744212, 676783378, 676722158, 676732572, 676779640, 676742044, 676744392, 676727312, 676778316,
676755008, 676774478, 676723838, 676743142, 676786864, 676740262, 676772886, 676727744, 676739044, 676760332, 676772720, 676778016, 676719462, 676776102, 676744896, 676780888, 676792446, 676703252, 676782442, 676780500, 676729302, 676720656, 676709502, 676792020, 676750114,
676705580, 676711648, 676707178, 676789120, 676777508, 676733454, 676744002, 676734586, 676709034, 676734532, 676774724, 676751170, 676704810, 676766604, 676733656, 676776048, 676766944, 676758436, 676762054, 676712076, 676771658, 676745706, 676713026, 676749356, 676731440,
676721344, 676776510, 676761134, 676751644, 676756962, 676763640, 676793418, 676788070, 676722912, 676757734, 676720284, 676751420, 676776280, 676717744, 676698582, 676749564, 676774672, 676771072, 676709008, 676737504, 676733416, 676763318, 676765882, 676767038, 676735780,
676734848, 676771770, 676711514, 676731054, 676742404, 676760366, 676792224, 676773328, 676745184, 676785018, 676773970, 676766436, 676708832, 676718312, 676781864, 676753546, 676733654, 676757344, 676787810, 676757262, 676787550, 676792568, 676734384, 676753796, 676783938,
676730334, 676708160, 676791212, 676746646, 676753670, 676717784, 676715364, 676773344, 676730276, 676745608, 676788712, 676775862, 676790746, 676712742, 676749148, 676706590, 676725864, 676717834, 676741040, 676735246, 676747926, 676752466, 676712936, 676781834, 676708686,
676775738, 676731752, 676711216, 676754818, 676741062, 676792188, 676732214, 676792494, 676718708, 676710340, 676720904, 676766260, 676751396, 676737398, 676718282, 676724706, 676763072, 676734050, 676794202, 676730542, 676765576, 676778204, 676702264, 676741522, 676767210,
676727472, 676775932, 676772884, 676773060, 676735928, 676730572, 676714812, 676744326, 676757466, 676735148, 676712396, 676753604, 676729102, 676735966, 676782362, 676759400, 676747426, 676712086, 676757390, 676780838, 676783728, 676783336, 676703664, 676789680, 676763420,
676738330, 676718268, 676740818, 676753390, 676762762, 676734986, 676703920, 676723674, 676741350, 676759510, 676763418, 676768402, 676737692, 676764882, 676729040, 676762860, 676764148, 676781680, 676711556, 676777794, 676722982, 676758670, 676749862, 676705964, 676723874,
676732406, 676722178, 676732760, 676739968, 676721156, 676715902, 676739608, 676776180, 676719250, 676710482, 676746612, 676723044, 676785502, 676773542, 676780586, 676759068, 676754282, 676765564, 676747062, 676724074, 676747322, 676755572, 676731256, 676762488, 676788292,
676753480, 676720932, 676777894, 676747494, 676789182, 676777104, 676776900, 676794392, 676720542, 676792418, 676748370, 676734980, 676732604, 676780670, 676724814, 676769384, 676727278, 676726874, 676705610, 676793324, 676742642, 676739206, 676767014, 676725654, 676750806,
676784724, 676758046, 676705946, 676730532, 676771162, 676737526, 676727020, 676773862, 676784524, 676715374, 676767976, 676726738, 676785236, 676717704, 676761564, 676737534, 676780032, 676757580, 676745180, 676781466, 676701562, 676699674, 676753710, 676774840, 676753700,
676776032, 676724002, 676753024, 676747092, 676789960, 676727070, 676697556, 676750640, 676759970, 676752774, 676783398, 676726520, 676771982, 676755470, 676762868, 676716918, 676793906, 676782270, 676715130, 676785046, 676749276, 676745858, 676737842, 676786322, 676789528,
676773516, 676740640, 676730626, 676724660, 676730250, 676752288, 676710534, 676736050, 676706578, 676726426, 676733392, 676794570, 676754364, 676723574, 676749668, 676751304, 676778750, 676764776, 676711392, 676737980, 676699680, 676744160, 676739716, 676717528, 676780442,
676749408, 676786606, 676713714, 676740082, 676778020, 676734318, 676733586, 676778844, 676741528, 676718568, 676773038, 676747134, 676754992, 676789638, 676765820, 676709258, 676785232, 676728760, 676755346, 676763276, 676741952, 676784256, 676769674, 676739148, 676765560,
676781110, 676788364, 676704518, 676740526, 676754942, 676789292, 676725252, 676740408, 676782244, 676779460, 676721758, 676731318, 676737868, 676701676, 676739358, 676739852, 676738428, 676733208, 676775916, 676735384, 676741780, 676725290, 676769424, 676732460, 676762438,
676746050, 676785404, 676762648, 676723056, 676729608, 676778564, 676787802, 676776354, 676721904, 676785496, 676734628, 676789298, 676762500, 676718552, 676720608, 676792622, 676764580, 676722262, 676731328, 676755086, 676751552, 676732984, 676758004, 676759084, 676766114,
676752790, 676733140, 676735188, 676717908, 676766190, 676777850, 676702876, 676734652, 676773816, 676748162, 676773366, 676708826, 676790694, 676722712, 676711808, 676788546, 676778368, 676741310, 676734966, 676771132, 676790348, 676712914, 676754438, 676707408, 676780644,
676722396, 676750466, 676717572, 676727958, 676719996, 676707442, 676784222, 676768538, 676720948, 676708976, 676780882, 676784110, 676713198, 676741446, 676750498, 676790700, 676767094, 676706218, 676787926, 676775142, 676716068, 676718946, 676718824, 676788940, 676751132,
676794648, 676751660, 676695234, 676697086, 676788162, 676771610, 676738762, 676794886, 676713344, 676788954, 676728802, 676772388, 676717972, 676752944, 676757784, 676789042, 676715944, 676790138, 676741354, 676793806, 676762558, 676707278, 676778810, 676740108, 676737434,
676771630, 676763600, 676704390, 676780130, 676725586, 676721434, 676707128, 676763092, 676740514, 676741144, 676785280, 676777996, 676705060, 676721046, 676770154, 676758982, 676696640, 676778300, 676732658, 676749828, 676733888, 676792322, 676718476, 676786222, 676724172,
676702842, 676727756, 676705492, 676746610, 676777276, 676704144, 676789074, 676782802, 676712678, 676711992, 676772260, 676769586, 676735968, 676716608, 676786494, 676734366, 676770590, 676791934, 676702946, 676713912, 676781334, 676718206, 676719518, 676777098, 676786112,
676717214, 676705152, 676789228, 676719938, 676728316, 676794388, 676755230, 676788326, 676714794, 676783392, 676750904, 676760718, 676787380, 676756340, 676712564, 676770194, 676745540, 676740080, 676763394, 676787202, 676749872, 676765358, 676705228, 676736636, 676772912,
676705464, 676767272, 676739978, 676727592, 676723818, 676740118, 676770888, 676738090, 676742728, 676784020, 676706334, 676704090, 676742772, 676786794, 676754246, 676765474, 676760252, 676713702, 676710574, 676790538, 676719066, 676752082, 676784920, 676770082, 676779710,
676776570, 676781452, 676764036, 676715128, 676705446, 676761618, 676723028, 676790704, 676781916, 676720142, 676736956, 676721114, 676731406, 676768052, 676706130, 676729810, 676755560, 676710548, 676730708, 676768266, 676712710, 676794704, 676720810, 676744570, 676702196,
676706586, 676738450, 676760248, 676722226, 676725346, 676729212, 676715020, 676771990, 676776258, 676748470, 676792692, 676727470, 676700174, 676747072, 676751240, 676789674, 676776590, 676726690, 676723272, 676786862, 676754856, 676719972, 676767040, 676725830, 676772330,
676783376, 676773986, 676721850, 676707258, 676764344, 676792528, 676697880, 676743848, 676719666, 676706904, 676746924, 676734792, 676761746, 676768962, 676754684, 676727282, 676722510, 676735244, 676737724, 676756244, 676699260, 676713242, 676776172, 676785564, 676715702,
676790404, 676708192, 676759222, 676747474, 676754380, 676726708, 676750404, 676764142, 676698286, 676744466, 676721060, 676775312, 676775212, 676777194, 676729060, 676787120, 676743534, 676707198, 676728310, 676758120, 676792342, 676769580, 676777764, 676700146, 676701102,
676736134, 676753978, 676741550, 676712478, 676753334, 676715542, 676717936, 676785330, 676731560, 676720710, 676746548, 676737838, 676751078, 676721074, 676761430, 676759238, 676768054, 676759838, 676767488, 676746008, 676704496, 676781818, 676708430, 676771038, 676787756,
676750434, 676754144, 676743330, 676781888, 676716000, 676773792, 676719360, 676770770, 676740442, 676725800, 676725844, 676769338, 676767872, 676774816, 676726204, 676738180, 676788922, 676728938, 676728186, 676758308, 676732328, 676707604, 676766256, 676711722, 676766334,
676709526, 676728794, 676782122, 676763900, 676791494, 676727080, 676735960, 676729980, 676711982, 676770032, 676719146, 676760384, 676773628, 676734682, 676725808, 676750044, 676786762, 676723904, 676739650, 676780878, 676752966, 676793416, 676728284, 676728024, 676703834,
676743486, 676766754, 676715796, 676728308, 676758520, 676708020, 676705736, 676751116, 676707854, 676700234, 676759708, 676720498, 676786856, 676715278, 676742674, 676791070, 676728002, 676757272, 676744256, 676731352, 676765248, 676765590, 676716296, 676715510, 676735724,
676736800, 676721300, 676712382, 676775134, 676701438, 676751166, 676750064, 676713498, 676729938, 676781580, 676762898, 676780830, 676729246, 676747908, 676788904, 676749114, 676742816, 676781630, 676713984, 676750458, 676776696, 676719348, 676743106, 676729210, 676704510,
676755718, 676757526, 676778280, 676708016, 676758252, 676734006, 676707820, 676714706, 676722086, 676773452, 676794918, 676737652, 676760514, 676754832, 676742290, 676776608, 676707506, 676777294, 676779898, 676727924, 676741998, 676704818, 676727212, 676733358, 676756032,
676721682, 676741428, 676705328, 676769482, 676762554, 676787204, 676725746, 676703904, 676752276, 676724778, 676762956, 676725128, 676735196, 676774388, 676707074, 676731142, 676778900, 676756096, 676787760, 676714944, 676748454, 676712572, 676748514, 676759112, 676777496,
676722246, 676702372, 676714874, 676715472, 676779202, 676739670, 676712636, 676707732, 676772118, 676749268, 676783948, 676735904, 676725214, 676714330, 676701920, 676746538, 676730436, 676731050, 676708470, 676761632, 676773732, 676758442, 676711292, 676785534, 676770688,
676789592, 676742586, 676727994, 676707004, 676766312, 676715460, 676792974, 676707562, 676702960, 676762318, 676774130, 676722946, 676742666, 676763398, 676756284, 676764694, 676761914, 676756390, 676774310, 676779250, 676744028, 676778160, 676741920, 676748442, 676758554,
676752296, 676738044, 676740350, 676792996, 676779940, 676766174, 676781954, 676751882, 676722136, 676715572, 676717734, 676794956, 676735550, 676778856, 676704730, 676778032, 676732376, 676712790, 676791654, 676788458, 676755150, 676727656, 676772294, 676789072, 676730630,
676767424, 676758930, 676773258, 676708780, 676740562, 676754260, 676750106, 676704762, 676711228, 676720130, 676754848, 676789516, 676788662, 676720854, 676749512, 676742846, 676736902, 676772688, 676775878, 676719240, 676772350, 676735684, 676756234, 676782074, 676760016,
676759932, 676745292, 676730432, 676790982, 676718728, 676753470, 676715536, 676759982, 676758044, 676716906, 676724678, 676771786, 676765034, 676725570, 676771204, 676786034, 676734596, 676721230, 676771620, 676736740, 676708426, 676737288, 676706738, 676722790, 676780202,
676717432, 676793436, 676792004, 676782300, 676753168, 676745874, 676775522, 676767552, 676711842, 676743188, 676782338, 676744694, 676717496, 676786706, 676771516, 676720270, 676766916, 676734714, 676764304, 676710192, 676737706, 676707140, 676717608, 676762472, 676721792,
676711536, 676746832, 676789668, 676713538, 676718632, 676774318, 676766698, 676738464, 676716960, 676768810, 676707368, 676723190, 676753140, 676706910, 676742432, 676751476, 676697490, 676795048, 676747670, 676727182, 676759716, 676735702, 676703604, 676720814, 676724644,
676730466, 676753712, 676723416, 676756820, 676783734, 676747560, 676707358, 676744904, 676739582, 676737384, 676764968, 676773292, 676737492, 676744374, 676733724, 676750712, 676753714, 676762696, 676713016, 676742734, 676749712, 676775956, 676785796, 676765036, 676774830,
676723236, 676717460, 676760200, 676704886, 676773128, 676783908, 676707082, 676748080, 676768986, 676734374, 676780056, 676758110, 676792986, 676763144, 676755238, 676741456, 676734554, 676747050, 676716398, 676765766, 676789062, 676761282, 676737674, 676768300, 676725582,
676776998, 676721604, 676715810, 676774470, 676707052, 676737644, 676721926, 676749282, 676781926, 676776012, 676724050, 676774642, 676726894, 676726146, 676708606, 676754042, 676707738, 676703070, 676763582, 676730072, 676767324, 676764494, 676732552, 676710384, 676783700,
676762630, 676781946, 676743778, 676772308, 676728734, 676720406, 676781166, 676705296, 676763096, 676703060, 676767712, 676695634, 676738444, 676773820, 676753824, 676717412, 676761732, 676706084, 676735730, 676733262, 676731308, 676726902, 676781776, 676720954, 676763472,
676761232, 676721762, 676705992, 676716568, 676744186, 676730640, 676743634, 676723658, 676782286, 676767454, 676759174, 676777928, 676776466, 676743968, 676718434, 676724374, 676707242, 676794966, 676772356, 676728572, 676744670, 676772400, 676780142, 676723286, 676729770,
676785682, 676758972, 676701812, 676717364, 676769630, 676746026, 676735508, 676734842, 676771046, 676793170, 676706676, 676784592, 676760762, 676769512, 676751692, 676721608, 676779316, 676717964, 676770546, 676766526, 676769042, 676714336, 676735032, 676724674, 676712038,
676723378, 676734616, 676722616, 676720490, 676782348, 676751986, 676748810, 676733210, 676716470, 676789744, 676717786, 676731742, 676704408, 676746598, 676776876, 676719482, 676736098, 676722176, 676751738, 676791188, 676751276, 676778022, 676724548, 676721748, 676726754,
676734878, 676779126, 676712700, 676775564, 676756866, 676753454, 676792490, 676793614, 676703550, 676756438, 676719132, 676718040, 676724112, 676727640, 676718334, 676748178, 676774764, 676762708, 676757448, 676719638, 676755200, 676792052, 676724996, 676717128, 676707836,
676774414, 676779750, 676729956, 676714352, 676782016, 676779012, 676794104, 676711726, 676712846, 676789200, 676727736, 676768174, 676777854, 676759264, 676792550, 676781772, 676743790, 676759424, 676745930, 676702390, 676767106, 676767230, 676773766, 676722780, 676758530,
676726550, 676753632, 676726854, 676709896, 676733624, 676790382, 676788708, 676752074, 676722394, 676765262, 676783966, 676730458, 676730196, 676716280, 676743812, 676738362, 676717820, 676749140, 676780988, 676767974, 676705062, 676782332, 676730612, 676709292, 676711270,
676760278, 676739550, 676742862, 676717262, 676710514, 676750490, 676766384, 676778526, 676728270, 676781562, 676789068, 676719730, 676766142, 676725860, 676717026, 676711250, 676716252, 676747490, 676739342, 676708504, 676734964, 676725010, 676780852, 676773164, 676712100,
676726460, 676775250, 676704034, 676719134, 676725972, 676749466, 676762706, 676697384, 676745738, 676745742, 676714754, 676780420, 676791046, 676743878, 676730948, 676741254, 676743400, 676749536, 676777690, 676746054, 676732968, 676735014, 676793958, 676742146, 676717636,
676724584, 676766494, 676710038, 676794838, 676718158, 676781412, 676716448, 676748194, 676723546, 676712090, 676759534, 676750300, 676727364, 676785100, 676753868, 676754064, 676769604, 676712750, 676728434, 676721222, 676701856, 676721012, 676788806, 676781970, 676725038,
676759854, 676771078, 676707508, 676783950, 676723492, 676789916, 676789040, 676774440, 676725418, 676782694, 676764952, 676724950, 676773524, 676786654, 676747798, 676733784, 676784388, 676771986, 676792552, 676775050, 676789030, 676783388, 676765374, 676762290, 676738594,
676752470, 676749134, 676737044, 676781500, 676757538, 676705160, 676765008, 676759610, 676706160, 676732752, 676740460, 676710832, 676781640, 676727336, 676769926, 676706690, 676702698, 676748880, 676788932, 676784812, 676739498, 676703842, 676739856, 676764808, 676788354,
676759806, 676779476, 676781552, 676794446, 676781444, 676756094, 676775264, 676773490, 676757282, 676754958, 676776958, 676702118, 676716578, 676762794, 676756920, 676744404, 676779336, 676715488, 676731118, 676757650, 676787640, 676703362, 676706148, 676775926, 676753594,
676759664, 676742000, 676770508, 676739346, 676700686, 676730636, 676789588, 676705970, 676719092, 676705182, 676728406, 676770184, 676706164, 676724460, 676781460, 676755198, 676749670, 676759572, 676723382, 676729742, 676786726, 676734734, 676720348, 676732836, 676710810,
676720858, 676713276, 676748860, 676720914, 676718376, 676736932, 676762636, 676792730, 676737260, 676781992, 676757332, 676788002, 676724542, 676719562, 676711254, 676778492, 676759152, 676760216, 676708546, 676731048, 676754454, 676723338, 676749444, 676776086, 676739858,
676774898, 676781132, 676788570, 676724664, 676775284, 676726718, 676722034, 676725086, 676723882, 676732464, 676794804, 676728790, 676759658, 676724104, 676727338, 676768808, 676719398, 676741710, 676707548, 676781118, 676787226, 676772326, 676710460, 676734900, 676785714,
676733476, 676742770, 676786272, 676755376, 676770898, 676724248, 676789794, 676746084, 676709792, 676713588, 676725280, 676780024, 676774628, 676763518, 676735830, 676709856, 676782222, 676773764, 676729854, 676759836, 676786920, 676784038, 676782552, 676742426, 676758250,
676726864, 676735956, 676751628, 676739448, 676728680, 676735614, 676698192, 676792684, 676765450, 676729278, 676793710, 676717430, 676754538, 676723248, 676730182, 676713178, 676751702, 676723240, 676720742, 676715804, 676745770, 676756456, 676789562, 676730046, 676731008,
676782566, 676778228, 676710088, 676745440, 676736682, 676772182, 676792620, 676698234, 676765184, 676739440, 676776262, 676754906, 676752130, 676708298, 676705918, 676710584, 676783636, 676716952, 676742882, 676712066, 676788166, 676758090, 676756836, 676703484, 676763058,
676747158, 676734556, 676779104, 676774292, 676747060, 676717006, 676758832, 676743186, 676716950, 676754796, 676740682, 676709702, 676715466, 676742798, 676726850, 676719600, 676728000, 676772744, 676778036, 676792990, 676747442, 676748958, 676740018, 676709514, 676747546,
676771654, 676733130, 676729952, 676714452, 676740518, 676762402, 676753730, 676768558, 676705800, 676723166, 676729962, 676789346, 676727514, 676711160, 676769558, 676761538, 676776406, 676766622, 676790846, 676739224, 676746946, 676756690, 676765220, 676715868, 676785114,
676705322, 676712776, 676769454, 676754468, 676763748, 676715794, 676734312, 676717350, 676780542, 676750128, 676777274, 676786074, 676790684, 676755246, 676777444, 676732168, 676739142, 676721632, 676745200, 676743372, 676739166, 676734862, 676718126, 676725522, 676715706,
676713914, 676792244, 676717638, 676707684, 676786168, 676735632, 676781712, 676715084, 676711192, 676711890, 676764892, 676748152, 676770968, 676761252, 676783254, 676737544, 676777516, 676735056, 676748008, 676706058, 676707456, 676785238, 676710450, 676750302, 676743200,
676743808, 676782190, 676761292, 676748126, 676741702, 676744590, 676734012, 676736570, 676737356, 676702458, 676711052, 676744654, 676736970, 676756680, 676737000, 676712248, 676704912, 676788778, 676757444, 676716544, 676780220, 676715748, 676774026, 676762232, 676729028,
676744328, 676757808, 676759416, 676758402, 676739476, 676744468, 676781922, 676730720, 676782258, 676716222, 676705870, 676789880, 676747384, 676703000, 676740128, 676731350, 676769638, 676704718, 676779832, 676697462, 676792420, 676762876, 676782444, 676787322, 676723530,
676756278, 676785898, 676754904, 676791914, 676752270, 676759914, 676788190, 676726554, 676766278, 676732730, 676785096, 676765222, 676750100, 676703204, 676732114, 676764024, 676706750, 676758354, 676793974, 676748346, 676736378, 676773232, 676784108, 676773476, 676731040

Regulon: 676759228 targets
